Phenylpropanoid biosynthesis in Rothia dentocariosa M567
Subsystem of AGORA2 Rothia dentocariosa M567, a genome-scale metabolic model of Rothia dentocariosa M567, version 2.01. It holds 4 reactions and 2 genes.

- Coniferaldehyde + H2O + NADP+ ⇌ Ferulate + 2 H+ + NADPH in the cytosol. Coniferyl aldehyde:NADP oxidoreductase, encoded by WP_004005100.1 or HMPREF0734_RS03530.
- Coniferaldehyde + H2O + NAD+ ⇌ Ferulate + 2 H+ + NADH in the cytosol. Coniferyl aldehyde:NAD oxidoreductase, encoded by WP_004005100.1 or HMPREF0734_RS03530.
- H2O + NADP+ + Sinapaldehyde ⇌ 2 H+ + NADPH + Sinapate in the cytosol. sinapoyl aldehyde:NADP oxidoreductase, encoded by HMPREF0734_RS03530 or WP_004005100.1.
- H2O + NAD+ + Sinapaldehyde ⇌ 2 H+ + NADH + Sinapate in the cytosol. sinapoyl aldehyde:NAD oxidoreductase, encoded by WP_004005100.1 or HMPREF0734_RS03530.

Genes: WP_004005100.1, HMPREF0734_RS03530